EMBL GEMs Actinopolyspora righensis DSM 45501: Glycolysis / Gluconeogenesis
Organism: Actinopolyspora righensis DSM 45501
16 reactions and 28 genes.
The model file names no subsystems; reactions are grouped by the subsystem or pathway that their identifiers have in BiGG, VMH, KEGG or MetaCyc, so a group may be only a fragment of its pathway.

reaction | equation | compartment | EC | gene rule | PMID
Alcohol dehydrogenase (ethanol, NADP) | Ethanol + Nicotinamide adenine dinucleotide phosphate ⇌ Acetaldehyde + H+ + Nicotinamide adenine dinucleotide phosphate - reduced | cytosol | 1.1.1.1, 1.1.1.184, 1.1.1.2 | WP_092928570.1 or WP_092973212.1 | -
Enolase | D-Glycerate 2-phosphate ⇌ H2O + Phosphoenolpyruvate | cytosol | 4.2.1.11 | WP_092979611.1 | -
Pyruvate kinase | ADP + H+ + Phosphoenolpyruvate → ATP + Pyruvate | cytosol | 2.7.1.40 | WP_092924696.1 or WP_092979657.1 | -
L-lactate dehydrogenase | L-Lactate + Nicotinamide adenine dinucleotide ⇌ H+ + Nicotinamide adenine dinucleotide - reduced + Pyruvate | cytosol | 1.1.1.27 | WP_092972687.1 | -
Pyruvate dehydrogenase | Coenzyme A + Nicotinamide adenine dinucleotide + Pyruvate → Acetyl-CoA + CO2 + Nicotinamide adenine dinucleotide - reduced | cytosol | 2.3.1.12 | (WP_092975329.1 and WP_092977810.1 and WP_092979321.1) or (WP_092977810.1 and WP_092980140.1 and WP_092980548.1) | -
Fructose-bisphosphatase | D-Fructose 1,6-bisphosphate + H2O → D-Fructose 6-phosphate + Phosphate | cytosol | 3.1.3.11 | WP_092974767.1 or WP_092979705.1 | -
Glucose 6 phosphate isomerase | Beta D glucose 6 phosphate ⇌ D-Fructose 6-phosphate | cytosol | 5.3.1.9 | WP_092973495.1 | -
Glucose-6-phosphate isomerase | D-Glucose 6-phosphate ⇌ D-Fructose 6-phosphate | cytosol | 5.3.1.9 | WP_092973495.1 | -
Glycine-cleavage complex | Nicotinamide adenine dinucleotide + Dihydrolipolprotein → H+ + Nicotinamide adenine dinucleotide - reduced + Lipoylprotein | cytosol | 1.8.1.4 | WP_092977810.1 or (WP_092974687.1 and WP_092975362.1) | -
Glycogen phosphorylase | Glycogen + Phosphate → D-Glucose 1-phosphate | cytosol | - | WP_092975822.1 | -
Hexokinase (D-glucose:ATP) | ATP + D-Glucose → ADP + D-Glucose 6-phosphate + H+ | cytosol | 2.7.1.2 | WP_092973027.1 or WP_092973583.1 or WP_092975275.1 | -
PEPCK re | GTP + Oxaloacetate → CO2 + GDP + Phosphoenolpyruvate | cytosol | 4.1.1.32 | WP_092980526.1 | -
Phosphoglycerate mutase | D-Glycerate 2-phosphate ⇌ 3-Phospho-D-glycerate | cytosol | 5.4.2.12 | WP_092632772.1 or WP_092926117.1 or WP_092973560.1 or WP_092975281.1 | -
Phosphoglycerate kinase | 3-Phospho-D-glycerate + ATP ⇌ 3-Phospho-D-glyceroyl phosphate + ADP | cytosol | 2.7.2.3 | WP_092981615.1 | -
Glyceraldehyde-3-phosphate dehydrogenase | Glyceraldehyde 3-phosphate + Nicotinamide adenine dinucleotide + Phosphate ⇌ 3-Phospho-D-glyceroyl phosphate + H+ + Nicotinamide adenine dinucleotide - reduced | cytosol | 1.2.1.59 | WP_092981614.1 | -
Triose-phosphate isomerase | Dihydroxyacetone phosphate ⇌ Glyceraldehyde 3-phosphate | cytosol | 5.3.1.1 | WP_092927833.1 | -

Genes: WP_092928570.1, WP_092973212.1, WP_092979611.1, WP_092974767.1, WP_092979705.1, WP_092973495.1, WP_092981614.1, WP_092977810.1, WP_092974687.1, WP_092975362.1, WP_092975822.1, WP_092973027.1, WP_092973583.1, WP_092975275.1, WP_092972687.1, WP_092975329.1, WP_092979321.1, WP_092980140.1, WP_092980548.1, WP_092980526.1, WP_092981615.1, WP_092632772.1, WP_092926117.1, WP_092973560.1, WP_092975281.1, WP_092924696.1, WP_092979657.1, WP_092927833.1